A KEGG organism pathway
Organism: Cobetia sp. AM6 (Prokaryotes > Bacteria > other Gammaproteobacteria > Cobetia)
Projected from a reference pathway through KEGG orthologs, so not all of it need apply to this organism.

[Reactions]
  Palmitoyl-CoA => Hexadecanoic acid. Palmitoyl-CoA + H2O <=> CoA + Hexadecanoic acid (R01274, EC 3.1.2.2, 3.1.2.20, 3.1.2.-). Catalysed by acyl-CoA thioesterase I: tesA (CLAM6_26470); acyl-CoA thioesterase II: CLAM6_30250; acyl-CoA thioesterase: CLAM6_34480.

The pathway described above: Biosynthesis of unsaturated fatty acids - Cobetia sp. AM6
KEGG pathway cobe01040
Class: Metabolism > Lipid metabolism
